XMP biosynthesis via de novo pathway in Neolentinus lepideus HHB14362 ss-1

Class: Purine metabolism. Proteins placed by automatic annotation (unreviewed entries).

Sub-pathway: XMP from IMP
Step 1 of 1: IMP dehydrogenase (EC 1.1.1.205). Genes: NEOLEDRAFT_1180300 (A0A165R3M8)
  IMP + NAD(+) + H2O = XMP + NADH + H(+) [RHEA:11708]
